Pathway: Bile secretion - Loxodonta africana (African savanna elephant)
KEGG pathway lav04976
Organism: Loxodonta africana (African savanna elephant) (Eukaryotes > Animals > Mammals > Proboscidea)
Genes are placed on KEGG's reference pathway by orthology. The organism may not use every step.
Class: Organismal Systems > Digestive system

[Interactions and regulation (reference wiring, genes placed by orthology)]
* Cholic acid/Chenodeoxycholate/Taurocholate binds NR1H4.
* NR1H4 binds RXRA.
* NR1H4 induces expression of NR0B2, ABCB11 and ABCC2.
* NR0B2 represses expression of 100671887 [CYP7A1], SLCO1A2/100664997 [SLCO1B] and SLC10A1.
* NR1H4 induces expression of ABCB4 and the complex of SLC51A + SLC51B.
* SCTR activates 100655206 [GNAS]/100669226 [GNAS].
* 100655206 [GNAS]/100669226 [GNAS] activates ADCY1 group (ADCY1, ADCY2, ADCY3, ADCY4, ADCY5, ADCY6, ADCY7, ADCY8, ADCY9).
* ADCY1 group activates 3',5'-Cyclic AMP.
* 3',5'-Cyclic AMP activates PRKACB/PRKACA.
* PRKACB/PRKACA activates CFTR.

[Genes]
* HMGCR (100661990): hydroxymethylglutaryl-CoA reductase (NADPH) [K00021; EC 1.1.1.34]
* 100671887: cholesterol 7alpha-monooxygenase [K00489; EC 1.14.14.23]
* 100654296: acyl-coenzyme A amino acid N-acyltransferase 2-like [K00659; EC 2.3.1.65, 3.1.2.27, 3.1.2.2]
* BAAT (100670223): bile acid-CoA:amino acid N-acyltransferase [K00659; EC 2.3.1.65, 3.1.2.27, 3.1.2.2]
* 100660608: UDP-glucuronosyltransferase 1-6-like isoform X1 [K00699; EC 2.4.1.17]
* 100662036: LOW QUALITY PROTEIN: UDP-glucuronosyltransferase 1-10-like [K00699; EC 2.4.1.17]
* 100662317: UDP-glucuronosyltransferase 1-10-like [K00699; EC 2.4.1.17]
* 100662603: UDP-glucuronosyltransferase 1-10-like [K00699; EC 2.4.1.17]
* 100663166: LOW QUALITY PROTEIN: UDP-glucuronosyltransferase 1-10-like [K00699; EC 2.4.1.17]
* 100663533: UDP-glucuronosyltransferase 2B31-like isoform X1 [K00699; EC 2.4.1.17]
* 100663710: UDP-glucuronosyltransferase 2B17-like [K00699; EC 2.4.1.17]
* 100664281: UDP-glucuronosyltransferase 2B17-like isoform X1 [K00699; EC 2.4.1.17]
* UGT2A2 (100669866): UDP-glucuronosyltransferase 2A2 isoform X3 [K00699; EC 2.4.1.17]
* 100670349: UDP-glucuronosyltransferase 2B31-like isoform X1 [K00699; EC 2.4.1.17]
* 100670816: UDP-glucuronosyltransferase 2B4-like isoform X1 [K00699; EC 2.4.1.17]
* 100671295: UDP-glucuronosyltransferase 2B4-like isoform X1 [K00699; EC 2.4.1.17]
* EPHX1 (100673770): microsomal epoxide hydrolase [K01253; EC 3.3.2.9]
* FXYD2 (111752838): sodium/potassium-transporting ATPase subunit gamma [K01538]
* ATP1A1 (100661428): sodium/potassium-transporting ATPase subunit alpha-1 [K01539; EC 7.2.2.13]
* 100667801: sodium/potassium-transporting ATPase subunit alpha-4 [K01539; EC 7.2.2.13]
* ATP1A3 (100668326): LOW QUALITY PROTEIN: sodium/potassium-transporting ATPase subunit alpha-3 [K01539; EC 7.2.2.13]
* ATP1A2 (100674070): sodium/potassium-transporting ATPase subunit alpha-2 [K01539; EC 7.2.2.13]
* ATP1B3 (100655666): sodium/potassium-transporting ATPase subunit beta-3 [K01540]
* ATP1B4 (100660792): protein ATP1B4 isoform X2 [K01540]
* ATP1B2 (100668753): sodium/potassium-transporting ATPase subunit beta-2 [K01540]
* ATP1B1 (100676526): sodium/potassium-transporting ATPase subunit beta-1 [K01540]
* SLCO1A2 (100657323): solute carrier organic anion transporter family member 1A2 [K03460]
* PRKACB (100656966): cAMP-dependent protein kinase catalytic subunit beta isoform X1 [K04345; EC 2.7.11.11]
* PRKACA (100674245): cAMP-dependent protein kinase catalytic subunit alpha [K04345; EC 2.7.11.11]
* SCTR (100660126): secretin receptor [K04588]
* 100655206: guanine nucleotide-binding protein G(s) subunit alpha isoform X1 [K04632]
* 100669226: neuroendocrine secretory protein 55-like [K04632]
* KCNN2 (100663280): potassium intermediate/small conductance calcium-activated channel subfamily N member 2 [K04943]
* CFTR (100662653): cystic fibrosis transmembrane conductance regulator [K05031; EC 5.6.1.6]
* 100664997: solute carrier organic anion transporter family member 1B3 [K05043]
* ABCB1 (100673458): multidrug resistance protein 1 [K05658; EC 7.6.2.2]
* ABCB4 (100662269): phosphatidylcholine translocator ABCB4 isoform X1 [K05659; EC 7.6.2.2]
* ABCB11 (100670112): LOW QUALITY PROTEIN: bile salt export pump [K05664]
* ABCC2 (100666918): canalicular multispecific organic anion transporter 1 [K05666]
* ABCC3 (100668267): canalicular multispecific organic anion transporter 2 [K05667]
* ABCC4 (100673668): multidrug resistance-associated protein 4 isoform X1 [K05673]
* ABCG2 (100669676): ATP-binding cassette sub-family G member 2 [K05681]
* ABCG5 (100671586): LOW QUALITY PROTEIN: ATP-binding cassette sub-family G member 5 [K05683]
* ABCG8 (100671872): LOW QUALITY PROTEIN: ATP-binding cassette sub-family G member 8 [K05684]
* SLC9A1 (104846349): sodium/hydrogen exchanger 1 [K05742]
* SLC2A1 (100677089): solute carrier family 2, facilitated glucose transporter member 1 [K07299]
* ADCY1 (100671072): adenylate cyclase type 1 [K08041; EC 4.6.1.1]
* ADCY2 (100673570): LOW QUALITY PROTEIN: adenylate cyclase type 2 [K08042; EC 4.6.1.1]
* ADCY3 (100674724): adenylate cyclase type 3 [K08043; EC 4.6.1.1]
* ADCY4 (100675525): adenylate cyclase type 4 [K08044; EC 4.6.1.1]
* ADCY5 (100670244): LOW QUALITY PROTEIN: adenylate cyclase type 5 [K08045; EC 4.6.1.1]
* ADCY6 (100653532): adenylate cyclase type 6 isoform X1 [K08046; EC 4.6.1.1]
* ADCY7 (100653771): adenylate cyclase type 7 isoform X1 [K08047; EC 4.6.1.1]
* ADCY8 (100661616): adenylate cyclase type 8 [K08048; EC 4.6.1.1]
* ADCY9 (100663448): LOW QUALITY PROTEIN: adenylate cyclase type 9 [K08049; EC 4.6.1.1]
* SLC22A1 (100656903): solute carrier family 22 member 1 isoform X1 [K08198]
* SLC22A7 (100659099): solute carrier family 22 member 7 [K08204]
* SLC22A7 (100673268): LOW QUALITY PROTEIN: solute carrier family 22 member 7-like [K08204]
* SLC22A8 (100668948): LOW QUALITY PROTEIN: solute carrier family 22 member 8 [K08205]
* RXRA (100674208): retinoic acid receptor RXR-alpha-like [K08524]
* NR1H4 (100667650): bile acid receptor isoform X1 [K08537]
* NR0B2 (100674071): nuclear receptor subfamily 0 group B member 2 [K08563]
* SLC27A5 (100676206): LOW QUALITY PROTEIN: bile acyl-CoA synthetase [K08748; EC 6.2.1.7]
* AQP1 (100655817): aquaporin-1 [K09864]
* AQP4 (100676682): aquaporin-4 isoform X1 [K09866]
* AQP8 (100677107): aquaporin-8 [K09869]
* AQP9 (100658236): aquaporin-9 isoform X1 [K09877]
* 100654856: bile salt sulfotransferase-like [K11822; EC 2.8.2.14]
* 104845577: bile salt sulfotransferase-like [K11822; EC 2.8.2.14]
* SLC9A3 (100676853): sodium\/hydrogen exchanger 3 [K12040]
* LDLR (100669109): low-density lipoprotein receptor isoform X2 [K12473]
* SLC4A4 (100667036): electrogenic sodium bicarbonate cotransporter 1 [K13575]
* SLC4A2 (100672425): LOW QUALITY PROTEIN: anion exchange protein 2 [K13855]
* SLC4A5 (100672155): electrogenic sodium bicarbonate cotransporter 4 [K13857]
* SCARB1 (100660517): scavenger receptor class B member 1 [K13885]
* 100654631: sodium/glucose cotransporter 1-like [K14158]
* SLC5A1 (100674654): sodium/glucose cotransporter 1 isoform X2 [K14158]
* SLC10A1 (100665785): LOW QUALITY PROTEIN: sodium\/bile acid cotransporter [K14341]
* SLC10A2 (100677189): ileal sodium\/bile acid cotransporter [K14342]
* NCEH1 (100668092): neutral cholesterol ester hydrolase 1 isoform X1 [K14349; EC 3.1.1.-]
* SLC51A (100666938): organic solute transporter subunit alpha isoform X2 [K14360]
* SLC51B (100673029): organic solute transporter subunit beta [K14361]
* CA2 (100662562): carbonic anhydrase 2 [K18245; EC 4.2.1.1]
